Organism: Trichoderma longibrachiatum ATCC 18648. Proteins placed by automatic annotation (unreviewed entries).

Sub-pathway: UDP-alpha-D-glucuronate from UDP-alpha-D-glucose
Step 1 of 1: UDP-glucose 6-dehydrogenase (EC 1.1.1.22). Genes: M440DRAFT_1339039 (A0A2T4BWM2)
  UDP-alpha-D-glucose + 2 NAD(+) + H2O = UDP-alpha-D-glucuronate + 2 NADH + 3 H(+) [RHEA:23596]

Pathway: UDP-alpha-D-glucuronate biosynthesis (nucleotide-sugar biosynthesis) in Trichoderma longibrachiatum ATCC 18648.
